# Solute transport > carrier-mediated transport > anion channel / anion:proton antiporter (CLC)

Organism: Solanum lycopersicum
Source: MapMan bin assignment (MapMan store resource 539)

Genes assigned to this bin (8):
LOC101249604, LOC101252124, LOC101257894, LOC101258791, LOC101259489, LOC101262324, LOC101262869, LOC606305

Identifier: 24.2.15
Parent bin: Solute transport > carrier-mediated transport
